Organism: Pasteurella felis. Proteins placed by automatic annotation (unreviewed entries).

Sub-pathway: XMP from IMP
Step 1 of 1: IMP dehydrogenase (EC 1.1.1.205). Genes: guaB (B0188_00965, A0A1T0BB32)
  IMP + NAD(+) + H2O = XMP + NADH + H(+) [RHEA:11708]

Pathway: XMP biosynthesis via de novo pathway (purine metabolism) in Pasteurella felis.
